Organism: Candidatus Galacturonatibacter soehngenii. Proteins placed by automatic annotation (unreviewed entries).

Member: ribonucleoside-diphosphate reductase (EC 1.17.4.1). Genes: F7O84_04640 (A0A7V7QM27), F7O84_04635 (A0A7V7QMK4)
  a 2'-deoxyribonucleoside 5'-diphosphate + [thioredoxin]-disulfide + H2O = a ribonucleoside 5'-diphosphate + [thioredoxin]-dithiol [RHEA:23252]

Pathway: DNA replication (genetic information processing) in Candidatus Galacturonatibacter soehngenii.
